# Nicotinate and nicotinamide metabolism - Pseudomonas izuensis
KEGG pathway piz00760
Organism: Pseudomonas izuensis (Prokaryotes > Bacteria > other Gammaproteobacteria > Pseudomonas)
Projected from a reference pathway through KEGG orthologs, so not all of it need apply to this organism.
Class: Metabolism > Metabolism of cofactors and vitamins

[NAD biosynthesis, aspartate => quinolinate => NAD (module M00115, complete in this genome)]
1) L-Aspartate => Iminoaspartate. L-Aspartate + Oxygen <=> Iminoaspartate + Hydrogen peroxide (R00481, EC 1.4.3.16). Catalysed by L-aspartate oxidase: nadB (LAB08_R12780).
2) Iminoaspartate => Quinolinate. Quinolinate + 2 H2O + Orthophosphate <=> Iminoaspartate + Glycerone phosphate (R04292, EC 2.5.1.72). Catalysed by quinolinate synthase: nadA (LAB08_R48430).
3) Quinolinate => Nicotinate D-ribonucleotide. Nicotinate D-ribonucleotide + Diphosphate + CO2 <=> Quinolinate + 5-Phospho-alpha-D-ribose 1-diphosphate (R03348, EC 2.4.2.19). Catalysed by nicotinate-nucleotide pyrophosphorylase (carboxylating): LAB08_R07140.
4) Nicotinate D-ribonucleotide <=> Deamino-NAD+. ATP + Nicotinate D-ribonucleotide <=> Diphosphate + Deamino-NAD+ (R03005, EC 2.7.7.18). Catalysed by nicotinate-nucleotide adenylyltransferase: nadD (LAB08_R53790).
5) Deamino-NAD+ => NAD+. ATP + Deamino-NAD+ + Ammonia <=> AMP + Diphosphate + NAD+ (R00189, EC 6.3.1.5). Catalysed by NAD+ synthase: nadE (LAB08_R05060).

[Further reactions]
* Succinate semialdehyde => Succinate. Succinate semialdehyde + NAD+ + H2O <=> Succinate + NADH + H+ (R00713, EC 1.2.1.16, 1.2.1.24). Catalysed by succinate-semialdehyde dehydrogenase / glutarate-semialdehyde dehydrogenase: gabD (LAB08_R01770), LAB08_R21290, LAB08_R38240; succinate-semialdehyde dehydrogenase: LAB08_R18790.
* Succinate semialdehyde => Succinate. Succinate semialdehyde + NADP+ + H2O <=> Succinate + NADPH + H+ (R00714, EC 1.2.1.16, 1.2.1.79). Catalysed by succinate-semialdehyde dehydrogenase / glutarate-semialdehyde dehydrogenase: gabD, LAB08_R21290, LAB08_R38240; succinate-semialdehyde dehydrogenase: LAB08_R18790.
* Nicotinate D-ribonucleotide <=> Nicotinate. Nicotinate D-ribonucleotide + Diphosphate + ADP + Orthophosphate <=> Nicotinate + 5-Phospho-alpha-D-ribose 1-diphosphate + ATP + H2O + H+ (R01724, EC 6.3.4.21). Catalysed by nicotinate phosphoribosyltransferase: pncB (LAB08_R05070).
* Nicotinate D-ribonucleotide => Nicotinate D-ribonucleoside. Nicotinate D-ribonucleotide + H2O <=> Nicotinate D-ribonucleoside + Orthophosphate (R03346, EC 3.1.3.5). Catalysed by 5'-nucleotidase: LAB08_R43550; 5'/3'-nucleotidase: surE (LAB08_R11120), LAB08_R40860.
* Deamino-NAD+ => Nicotinate D-ribonucleotide. Deamino-NAD+ + H2O <=> AMP + Nicotinate D-ribonucleotide (R03004, EC 3.6.1.22, 3.6.1.9). Catalysed by NAD+ diphosphatase: nudC (LAB08_R27210); nucleoside triphosphate diphosphatase: mazG (LAB08_R46740).
* NAD+ => Nicotinamide D-ribonucleotide. NAD+ + H2O <=> AMP + Nicotinamide D-ribonucleotide (R00103, EC 3.6.1.22, 3.6.1.9). Catalysed by NAD+ diphosphatase: nudC; nucleoside triphosphate diphosphatase: mazG.
* Nicotinamide D-ribonucleotide <=> NAD+. ATP + Nicotinamide D-ribonucleotide <=> Diphosphate + NAD+ (R00137, EC 2.7.7.18). Catalysed by nicotinate-nucleotide adenylyltransferase: nadD.
* NAD+ => NADP+. ATP + NAD+ <=> ADP + NADP+ (R00104, EC 2.7.1.23). Catalysed by NAD+ kinase: LAB08_R31750.
* NAD+ <=> NADP+. NADPH + NAD+ <=> NADP+ + NADH (R00112, EC 1.6.1.1). Catalysed by NAD(P) transhydrogenase: sthA (LAB08_R17010).
* NAD+ <=> NADP+. NADPH + NAD+ + H+ <=> NADP+ + NADH + H+ (R13176, EC 7.1.1.1). Catalysed by proton-translocating NAD(P)+ transhydrogenase subunit alpha: LAB08_R01080, LAB08_R01070; proton-translocating NAD(P)+ transhydrogenase subunit beta: LAB08_R01060.
* Nicotinamide D-ribonucleotide => Nicotinate D-ribonucleotide. Nicotinamide D-ribonucleotide + H2O <=> Nicotinate D-ribonucleotide + Ammonia (R02322, EC 3.5.1.42). Catalysed by nicotinamide-nucleotide amidase: LAB08_R11220.
* Nicotinamide D-ribonucleotide => Nicotinamide-beta-riboside. Nicotinamide D-ribonucleotide + H2O <=> Nicotinamide-beta-riboside + Orthophosphate (R02323, EC 3.1.3.5). Catalysed by 5'-nucleotidase: LAB08_R43550; 5'/3'-nucleotidase: surE, LAB08_R40860.

[Modules complete in this genome]
* NAD biosynthesis, aspartate => quinolinate => NAD (M00115)
